plant sterol biosynthesis II

Organism: Zea mays CML69
Source: MaizeGDB_E2P2_CML69 E2P2 pathway table (computationally predicted pathway/genome database)

Identifier: PWY-6663
Synonyms: cholesterol biosynthesis IV (plants)
Pathway class: Triterpenoid Biosynthesis; Sterol Biosynthesis
Sub-pathways: epoxysqualene biosynthesis
Linked pathways: (2E,6E)-farnesyl diphosphate -> trans, trans-farnesyl diphosphate biosynthesis
Evidence in the reference record: computational

Summary (from the reference record of this pathway):
General Background Sterols are isoprenoid-derived molecules that have essential functions in eukaryotes in general, and in higher plants in particular. In vertebrates cholesterol is by far the major sterol, whereas a mixture of various sterols is present in higher plants: sitosterol (usually predominant), stigmasterol, campesterol, isofucosterol, brassicasterol and cholesterol. Sterols are present in three forms: free sterols (the major form with a free 3β-hydroxyl), steryl esters and steryl glucosides. Free sterols are integral components of the membrane lipid bilayer and thus interact with some molecular species of phosphoglycero(sphingo) lipids. The extent of this interaction plays a functional role in the regulation of membrane fluidity and permeability. Sterols have also been shown to play important roles in embryonic development of vertebrates and the formation of membrane microdomains (rafts), which may constitute signaling centers for multiple pathways [PMID 11278759]. Finally, sterols are precursors of compounds with a high physiological activity such as brassinosteroids, an important class of plant hormones involved in growth and development [PMID 8602526], ecdysteroids in invertebrates [PMID 7791536] and plants, and antheridiol and oogoniols, sexual pheromones of aquatic fungi belonging to the saprolegniale class [PMID 1913877]. In plants: There is evidence that cholesterol is made in small amounts in Arabidopsis [PMID 12215500, 11319028] and pea [PMID 10198111] under normal conditions, though it may be present at higher levels in some members of the Solanaceae family [PMID 15377227, 12692338], such as potato [PMID 12692338]. In Arabidopsis this level rises when upstream enzymatic activities are disrupted [PMID 12215500, 11319028, 15078327, 12100483]. While our knowledge of the major sterol biosynthesis pathway in plants (see plant sterol biosynthesis I) has benefitted greatly from the study of Arabidopsis thaliana and the accumulated intermediates that form when key biosynthetic enzymes are inactivated through mutation, this research has not fully clarified the path of cholesterol biosynthesis in this species. Similar questions remain about the biosynthesis of cholesterol in other plant species. For example, alternative pathways that utilize lanosterol may exist [PMID 19139393]. However, the steps depicted in this pathway involve the same sequence of enzymatic modifications described in plant sterol biosynthesis I and may involve many of the same enzymes.

Reactions in order:
[epoxysqualene biosynthesis]
1. 2 (2E,6E)-farnesyl diphosphate + NAD(P)H + H+ <=> squalene + 2 diphosphate + NAD(P)+ (EC 2.5.1.21; RXN-13162)
   enzyme: squalene synthase, encoded by Zm00020ab061920, Zm00020ab215620, Zm00020ab228520
2. squalene + dioxygen + a reduced [NADPH-hemoprotein reductase] => (3S)-2,3-epoxy-2,3-dihydrosqualene + H2O + an oxidized [NADPH-hemoprotein reductase] (EC 1.14.14.17; SQUALENE-MONOOXYGENASE-RXN)
   enzyme: squalene monooxygenase, encoded by Zm00020ab010110, Zm00020ab405020
3. (3S)-2,3-epoxy-2,3-dihydrosqualene => cycloartenol (EC 5.4.99.8; CYCLOARTENOL-SYNTHASE-RXN)
   enzyme: cycloartenol synthase, encoded by Zm00020ab211170, Zm00020ab234750, Zm00020ab266960, Zm00020ab341280, Zm00020ab420550
4. cycloartenol + 2 ferrocytochrome b5 + dioxygen + 2 H+ => 4α-hydroxymethyl,4β,14α-dimethyl-9β,19-cyclo-5α-cholest-24-en-3β-ol + 2 ferricytochrome b5 + H2O (EC 1.14.13; RXN-11946)
   no enzyme is linked to this step in the database
5. 4α-hydroxymethyl,4β,14α-dimethyl-9β,19-cyclo-5α-cholest-24-en-3β-ol + 2 ferrocytochrome b5 + dioxygen + 2 H+ => 4α-formyl,4β,14α-dimethyl-9β,19-cyclo-5α-cholest-24-en-3β-ol + 2 ferricytochrome b5 + 2 H2O (EC 1.14.13; RXN-11947)
   no enzyme is linked to this step in the database
6. 4α-formyl,4β,14α-dimethyl-9β,19-cyclo-5α-cholest-24-en-3β-ol + 2 ferrocytochrome b5 + dioxygen + H+ => 4α-carboxy,4β,14α-dimethyl-9β,19-cyclo-5α-cholest-24-en-3β-ol + 2 ferricytochrome b5 + H2O (EC 1.14.13; RXN-11948)
   no enzyme is linked to this step in the database
7. 4α-carboxy,4β,14α-dimethyl-9β,19-cyclo-5α-cholest-24-en-3β-ol + NAD+ => 4α,14α-dimethyl-9β,19-cyclo-5α-cholest-24-en-3-one + NADH + CO2 (EC 1.1.1; RXN-11949)
   no enzyme is linked to this step in the database
8. 2 H+ + 2 NADPH + 4α,14α-dimethyl-9β,19-cyclo-5α-cholest-24-en-3-one => 2 NADP+ + 2 4α,14α-dimethyl-9β,19-cyclo-5α-cholest-24-en-3β-ol (EC 1.1.1; RXN-11950)
   no enzyme is linked to this step in the database
9. 4α,14α-dimethyl-9β,19-cyclo-5α-cholest-24-en-3β-ol => 4α,14α-dimethyl-5α-cholesta-8,24-dien-3β-ol (EC 5.5.1; RXN-11876)
   no enzyme is linked to this step in the database
10. 4α,14α-dimethyl-5α-cholesta-8,24-dien-3β-ol + 3 dioxygen + 3 reduced [NADPH-hemoprotein reductase] => 4α-methyl-5α-cholesta-8,14,24-trien-3β-ol + formate + 4 H2O + 3 oxidized [NADPH-hemoprotein reductase] + H+ (EC 1.14.14.154; RXN-11881)
   no enzyme is linked to this step in the database
11. 4α-methyl-5α-cholesta-8,14,24-trien-3β-ol + NADPH + H+ => 4α-methyl-zymosterol + NADP+ (EC 1.3.1; RXN-11878)
   no enzyme is linked to this step in the database
12. 4α-methyl-zymosterol <=> 4α-methyl-5α-cholesta-7,24-dien-3β-ol (EC 5.3.3.5; RXN-11884)
   no enzyme is linked to this step in the database
13. 4α-methyl-5α-cholesta-7,24-dien-3β-ol + dioxygen + 2 ferrocytochrome b5 + 2 H+ => 4α-hydroxymethyl-5α-cholesta-7,24-dien-3β-ol + 2 ferricytochrome b5 + H2O (EC 1.14.13; RXN-11956)
   no enzyme is linked to this step in the database
14. 4α-hydroxymethyl-5α-cholesta-7,24-dien-3β-ol + dioxygen + 2 ferrocytochrome b5 + 2 H+ => 4α-formyl-5α-cholesta-7,24-dien-3β-ol + 2 ferricytochrome b5 + 2 H2O (EC 1.14.13; RXN-11957)
   no enzyme is linked to this step in the database
15. 4α-formyl-5α-cholesta-7,24-dien-3β-ol + dioxygen + 2 ferrocytochrome b5 + H+ => 4α-carboxy-5α-cholesta-7,24-dien-3β-ol + 2 ferricytochrome b5 + H2O (EC 1.14.13; RXN-11958)
   no enzyme is linked to this step in the database
16. 4α-carboxy-5α-cholesta-7,24-dien-3β-ol + NAD+ => 5α-cholesta-7,24-dien-3-one + NADH + CO2 (EC 1.1.1.eh; RXN-11959)
   no enzyme is linked to this step in the database
17. 2 H+ + 2 NADPH + 5α-cholesta-7,24-dien-3-one => 2 NADP+ + 2 5α-cholesta-7,24-dien-3β-ol (EC 1.1.1; RXN-11961)
   no enzyme is linked to this step in the database
18. 5α-cholesta-7,24-dien-3β-ol + 2 ferrocytochrome b5 + dioxygen + 2 H+ => 7-dehydrodesmosterol + 2 ferricytochrome b5 + 2 H2O (EC 1.14.19.20; RXN-11887)
   enzyme: Delta(7)-sterol 5(6)-desaturase, encoded by Zm00020ab126030, Zm00020ab340240
19. 7-dehydrodesmosterol + NADPH + H+ => desmosterol + NADP+ (EC 1.3.1.21; RXN66-27)
   enzyme: 7-dehydrocholesterol reductase, encoded by Zm00020ab244310
20. desmosterol + NADPH + H+ => cholesterol + NADP+ (EC 1.3.1.72; RXN66-28)
   enzyme: Delta(24)-sterol reductase, encoded by Zm00020ab193100, Zm00020ab231670

Genes (15): Zm00020ab061920, Zm00020ab215620, Zm00020ab228520, Zm00020ab010110, Zm00020ab405020, Zm00020ab211170, Zm00020ab234750, Zm00020ab266960, Zm00020ab341280, Zm00020ab420550, Zm00020ab126030, Zm00020ab340240, Zm00020ab244310, Zm00020ab193100, Zm00020ab231670
